Organism: Suricata suricatta. Proteins placed by automatic annotation (unreviewed entries).

Member: aldose 1-epimerase (EC 5.1.3.3). Genes: GALM (A0A673SYA0)
  alpha-D-glucose = beta-D-glucose [RHEA:10264]
  alpha-D-galactose = beta-D-galactose [RHEA:28675]
Member: hexokinase (EC 2.7.1.1); glucokinase (EC 2.7.1.2). Genes: HK3 (A0A673TUC4), HK1 (A0A673U8D1), HK2 (A0A673UAK4), HKDC1 (A0A673UFN4)
  D-glucose + ATP = D-glucose 6-phosphate + ADP + H(+) [RHEA:17825]
  a D-hexose + ATP = a D-hexose 6-phosphate + ADP + H(+) [RHEA:22740]
  D-fructose + ATP = D-fructose 6-phosphate + ADP + H(+) [RHEA:16125]
Member: hexokinase (EC 2.7.1.1); glucokinase (EC 2.7.1.2). Genes: GCK (A0A673SY45)
  D-glucose + ATP = D-glucose 6-phosphate + ADP + H(+) [RHEA:17825]
  a D-hexose + ATP = a D-hexose 6-phosphate + ADP + H(+) [RHEA:22740]
  D-fructose + ATP = D-fructose 6-phosphate + ADP + H(+) [RHEA:16125]
  D-mannose + ATP = D-mannose 6-phosphate + ADP + H(+) [RHEA:11028]

Pathway: hexose metabolism (carbohydrate metabolism) in Suricata suricatta.
